Organism: Rodentibacter genomosp. 2. Proteins placed by automatic annotation (unreviewed entries).

Sub-pathway: D-glyceraldehyde 3-phosphate and glycerone phosphate from D-glucose
Step 2 of 4: glucose-6-phosphate isomerase (EC 5.3.1.9). Genes: pgi (BKK55_11400, A0A1V3JA88)
  alpha-D-glucose 6-phosphate = beta-D-fructose 6-phosphate [RHEA:11816]
Step 3 of 4: 6-phosphofructokinase (EC 2.7.1.11). Genes: pfkA (BKK55_02165, A0A1V3JNM9)
  beta-D-fructose 6-phosphate + ATP = beta-D-fructose 1,6-bisphosphate + ADP + H(+) [RHEA:16109]
Step 4 of 4: fructose-bisphosphate aldolase (EC 4.1.2.13). Genes: BKK55_02860 (A0A1V3JPN7)
  beta-D-fructose 1,6-bisphosphate = D-glyceraldehyde 3-phosphate + dihydroxyacetone phosphate [RHEA:14729]

Sub-pathway: D-glyceraldehyde 3-phosphate from glycerone phosphate
Step 1 of 1: triose-phosphate isomerase (EC 5.3.1.1). Genes: tpiA (BKK55_07795, A0A1V3JEY6)
  D-glyceraldehyde 3-phosphate = dihydroxyacetone phosphate [RHEA:18585]

Sub-pathway: pyruvate from D-glyceraldehyde 3-phosphate
Step 2 of 5: phosphoglycerate kinase (EC 2.7.2.3). Genes: pgk (BKK55_02855, A0A1V3JN69)
  (2R)-3-phosphoglycerate + ATP = (2R)-3-phospho-glyceroyl phosphate + ADP [RHEA:14801]
Step 3 of 5: phosphoglycerate mutase (2,3-diphosphoglycerate-dependent) (EC 5.4.2.11); phosphoglycerate mutase (2,3-diphosphoglycerate-independent) (EC 5.4.2.12). Genes: gpmA (BKK55_06585, A0A1V3JGL7)
  (2R)-2-phosphoglycerate = (2R)-3-phosphoglycerate [RHEA:15901]
Step 4 of 5: phosphopyruvate hydratase (EC 4.2.1.11). Genes: eno (BKK55_01800, A0A1V3JFF9)
  (2R)-2-phosphoglycerate = phosphoenolpyruvate + H2O [RHEA:10164]
Step 5 of 5: pyruvate kinase (EC 2.7.1.40). Genes: BKK55_11415 (A0A1V3JAQ0)
  pyruvate + ATP = phosphoenolpyruvate + ADP + H(+) [RHEA:18157]

Pathway: glycolysis (carbohydrate degradation) in Rodentibacter genomosp. 2.
